Taurine and hypotaurine metabolism - Trichlorobacter ammonificans
KEGG pathway tamm00430
Organism: Trichlorobacter ammonificans (Prokaryotes > Bacteria > Thermodesulfobacteriota > Trichlorobacter)
Projected from a reference pathway through KEGG orthologs, so not all of it need apply to this organism.
Class: Metabolism > Metabolism of other amino acids

## Phosphate acetyltransferase-acetate kinase pathway, acetyl-CoA => acetate (module M00579, complete in this genome)
1. Acetyl-CoA <=> Acetyl phosphate. Acetyl-CoA + Orthophosphate <=> CoA + Acetyl phosphate (R00230, EC 2.3.1.8). Catalysed by phosphate acetyltransferase: pta (GEAMG1_2234).
2. Acetyl phosphate <=> Acetate. ATP + Acetate <=> ADP + Acetyl phosphate (R00315, EC 2.7.2.1). Catalysed by acetate kinase: ackA (GEAMG1_1420).

## Further reactions
  L-Cysteate => Taurine. L-Cysteate <=> Taurine + CO2 (R01682, EC 4.1.1.15). Catalysed by glutamate decarboxylase: panP (GEAMG1_2117).
  L-Glutamate => 2-Oxoglutarate. L-Glutamate + NAD+ + H2O <=> 2-Oxoglutarate + Ammonia + NADH + H+ (R00243, EC 1.4.1.2). Catalysed by glutamate dehydrogenase: gdhA (GEAMG1_0579).
  3-Sulfino-L-alanine => Hypotaurine. 3-Sulfino-L-alanine <=> Hypotaurine + CO2 (R02466, EC 4.1.1.15). Catalysed by glutamate decarboxylase: panP.

## Modules complete in this genome
  Phosphate acetyltransferase-acetate kinase pathway, acetyl-CoA => acetate (M00579)
